Organism: Bifidobacterium callitrichidarum. Proteins placed by automatic annotation (unreviewed entries).

Member: UDP-N-acetylglucosamine diphosphorylase (EC 2.7.7.23); glucosamine-1-phosphate N-acetyltransferase (EC 2.3.1.157). Genes: glmU (DF196_04665, A0A2U2NB27)
  N-acetyl-alpha-D-glucosamine 1-phosphate + UTP + H(+) = UDP-N-acetyl-alpha-D-glucosamine + diphosphate [RHEA:13509]
  alpha-D-glucosamine 1-phosphate + acetyl-CoA = N-acetyl-alpha-D-glucosamine 1-phosphate + CoA + H(+) [RHEA:13725]

Pathway: LPS lipid A biosynthesis (bacterial outer membrane biogenesis) in Bifidobacterium callitrichidarum.
